# Fatty acid degradation - Skermania pinensis
KEGG pathway spin00071
Organism: Skermania pinensis (Prokaryotes > Bacteria > Actinomycetota > Skermania)
The steps and any description are KEGG's general ones. This genome's genes are matched to them by orthology.
Class: Metabolism > Lipid metabolism

## beta-Oxidation (module M00087, complete in this genome)
(1) Palmitoyl-CoA => trans-Hexadec-2-enoyl-CoA. Palmitoyl-CoA + FAD <=> trans-Hexadec-2-enoyl-CoA + FADH2 (R01279, EC 1.3.3.6, 1.3.8.7, 1.3.8.8). Catalysed by acyl-CoA oxidase: KV203_02970; acyl-CoA dehydrogenase: KV203_00320, KV203_04825, KV203_04830, KV203_08150, KV203_08175, KV203_11850, KV203_12410, KV203_13000, KV203_17450, KV203_05320; long-chain-acyl-CoA dehydrogenase: KV203_06465, KV203_07485.
(2) trans-Hexadec-2-enoyl-CoA <=> (S)-3-Hydroxyhexadecanoyl-CoA. (S)-3-Hydroxyhexadecanoyl-CoA <=> trans-Hexadec-2-enoyl-CoA + H2O (R04738, EC 4.2.1.17). Catalysed by enoyl-CoA hydratase: KV203_04795, KV203_12640; 3-hydroxyacyl-CoA dehydrogenase / enoyl-CoA hydratase / 3-hydroxybutyryl-CoA epimerase: KV203_01450.
(3) (S)-3-Hydroxyhexadecanoyl-CoA <=> 3-Oxopalmitoyl-CoA. (S)-3-Hydroxyhexadecanoyl-CoA + NAD+ <=> 3-Oxopalmitoyl-CoA + NADH + H+ (R04737, EC 1.1.1.35). Catalysed by 3-hydroxyacyl-CoA dehydrogenase / enoyl-CoA hydratase / 3-hydroxybutyryl-CoA epimerase: KV203_01450.
(4) 3-Oxopalmitoyl-CoA <=> Tetradecanoyl-CoA + Acetyl-CoA. Tetradecanoyl-CoA + Acetyl-CoA <=> CoA + 3-Oxopalmitoyl-CoA (R03991, EC 2.3.1.16). Catalysed by acetyl-CoA acyltransferase: KV203_08170, KV203_03100, KV203_08055, KV203_17470.
(5) Tetradecanoyl-CoA => trans-Tetradec-2-enoyl-CoA. Tetradecanoyl-CoA + FAD <=> trans-Tetradec-2-enoyl-CoA + FADH2 (R03990, EC 1.3.3.6, 1.3.8.7, 1.3.8.8). Catalysed by acyl-CoA oxidase: KV203_02970; acyl-CoA dehydrogenase: KV203_00320, KV203_04825, KV203_04830, KV203_08150, KV203_08175, KV203_11850, KV203_12410, KV203_13000, KV203_17450, KV203_05320; long-chain-acyl-CoA dehydrogenase: KV203_06465, KV203_07485.
(6) trans-Tetradec-2-enoyl-CoA <=> (S)-3-Hydroxytetradecanoyl-CoA. (S)-3-Hydroxytetradecanoyl-CoA <=> trans-Tetradec-2-enoyl-CoA + H2O (R04740, EC 4.2.1.17). Catalysed by enoyl-CoA hydratase: KV203_04795, KV203_12640; 3-hydroxyacyl-CoA dehydrogenase / enoyl-CoA hydratase / 3-hydroxybutyryl-CoA epimerase: KV203_01450.
(7) (S)-3-Hydroxytetradecanoyl-CoA <=> 3-Oxotetradecanoyl-CoA. (S)-3-Hydroxytetradecanoyl-CoA + NAD+ <=> 3-Oxotetradecanoyl-CoA + NADH (R04739, EC 1.1.1.35). Catalysed by 3-hydroxyacyl-CoA dehydrogenase / enoyl-CoA hydratase / 3-hydroxybutyryl-CoA epimerase: KV203_01450.
(8) 3-Oxotetradecanoyl-CoA <=> Lauroyl-CoA + Acetyl-CoA. Lauroyl-CoA + Acetyl-CoA <=> CoA + 3-Oxotetradecanoyl-CoA (R03858, EC 2.3.1.16). Catalysed by acetyl-CoA acyltransferase: KV203_08170, KV203_03100, KV203_08055, KV203_17470.
(9) Lauroyl-CoA => 2-trans-Dodecenoyl-CoA. Lauroyl-CoA + FAD <=> 2-trans-Dodecenoyl-CoA + FADH2 (R03857, EC 1.3.3.6, 1.3.8.7, 1.3.8.8). Catalysed by acyl-CoA oxidase: KV203_02970; acyl-CoA dehydrogenase: KV203_00320, KV203_04825, KV203_04830, KV203_08150, KV203_08175, KV203_11850, KV203_12410, KV203_13000, KV203_17450, KV203_05320; long-chain-acyl-CoA dehydrogenase: KV203_06465, KV203_07485.
(10) 2-trans-Dodecenoyl-CoA <=> (S)-3-Hydroxydodecanoyl-CoA. (S)-3-Hydroxydodecanoyl-CoA <=> 2-trans-Dodecenoyl-CoA + H2O (R04170, EC 4.2.1.17). Catalysed by enoyl-CoA hydratase: KV203_04795, KV203_12640; 3-hydroxyacyl-CoA dehydrogenase / enoyl-CoA hydratase / 3-hydroxybutyryl-CoA epimerase: KV203_01450.
(11) (S)-3-Hydroxydodecanoyl-CoA <=> 3-Oxododecanoyl-CoA. (S)-3-Hydroxydodecanoyl-CoA + NAD+ <=> 3-Oxododecanoyl-CoA + NADH + H+ (R04741, EC 1.1.1.35). Catalysed by 3-hydroxyacyl-CoA dehydrogenase / enoyl-CoA hydratase / 3-hydroxybutyryl-CoA epimerase: KV203_01450.
(12) 3-Oxododecanoyl-CoA <=> Decanoyl-CoA + Acetyl-CoA. Decanoyl-CoA + Acetyl-CoA <=> CoA + 3-Oxododecanoyl-CoA (R04742, EC 2.3.1.16). Catalysed by acetyl-CoA acyltransferase: KV203_08170, KV203_03100, KV203_08055, KV203_17470.
(13) Decanoyl-CoA => trans-Dec-2-enoyl-CoA. Decanoyl-CoA + FAD <=> trans-Dec-2-enoyl-CoA + FADH2 (R04754, EC 1.3.3.6, 1.3.8.7, 1.3.8.8). Catalysed by acyl-CoA oxidase: KV203_02970; acyl-CoA dehydrogenase: KV203_00320, KV203_04825, KV203_04830, KV203_08150, KV203_08175, KV203_11850, KV203_12410, KV203_13000, KV203_17450, KV203_05320; long-chain-acyl-CoA dehydrogenase: KV203_06465, KV203_07485.
(14) trans-Dec-2-enoyl-CoA <=> (S)-Hydroxydecanoyl-CoA. (S)-Hydroxydecanoyl-CoA <=> trans-Dec-2-enoyl-CoA + H2O (R04744, EC 4.2.1.17). Catalysed by enoyl-CoA hydratase: KV203_04795, KV203_12640; 3-hydroxyacyl-CoA dehydrogenase / enoyl-CoA hydratase / 3-hydroxybutyryl-CoA epimerase: KV203_01450.
(15) (S)-Hydroxydecanoyl-CoA <=> 3-Oxodecanoyl-CoA. Reaction R04743. No gene is listed for this step.
(16) 3-Oxodecanoyl-CoA <=> Octanoyl-CoA + Acetyl-CoA. Octanoyl-CoA + Acetyl-CoA <=> CoA + 3-Oxodecanoyl-CoA (R03778, EC 2.3.1.16). Catalysed by acetyl-CoA acyltransferase: KV203_08170, KV203_03100, KV203_08055, KV203_17470.
(17) Octanoyl-CoA => trans-Oct-2-enoyl-CoA. Octanoyl-CoA + FAD <=> trans-Oct-2-enoyl-CoA + FADH2 (R03777, EC 1.3.3.6, 1.3.8.7, 1.3.8.8). Catalysed by acyl-CoA oxidase: KV203_02970; acyl-CoA dehydrogenase: KV203_00320, KV203_04825, KV203_04830, KV203_08150, KV203_08175, KV203_11850, KV203_12410, KV203_13000, KV203_17450, KV203_05320; long-chain-acyl-CoA dehydrogenase: KV203_06465, KV203_07485.
(18) trans-Oct-2-enoyl-CoA <=> (S)-3-Hydroxyoctanoyl-CoA. (S)-3-Hydroxyoctanoyl-CoA <=> trans-Oct-2-enoyl-CoA + H2O (R04746, EC 4.2.1.17). Catalysed by enoyl-CoA hydratase: KV203_04795, KV203_12640; 3-hydroxyacyl-CoA dehydrogenase / enoyl-CoA hydratase / 3-hydroxybutyryl-CoA epimerase: KV203_01450.
(19) (S)-3-Hydroxyoctanoyl-CoA <=> 3-Oxooctanoyl-CoA. (S)-3-Hydroxyoctanoyl-CoA + NAD+ <=> 3-Oxooctanoyl-CoA + NADH + H+ (R04745, EC 1.1.1.35). Catalysed by 3-hydroxyacyl-CoA dehydrogenase / enoyl-CoA hydratase / 3-hydroxybutyryl-CoA epimerase: KV203_01450.
(20) 3-Oxooctanoyl-CoA <=> Hexanoyl-CoA + Acetyl-CoA. Hexanoyl-CoA + Acetyl-CoA <=> CoA + 3-Oxooctanoyl-CoA (R04747, EC 2.3.1.16). Catalysed by acetyl-CoA acyltransferase: KV203_08170, KV203_03100, KV203_08055, KV203_17470.
(21) Hexanoyl-CoA => trans-Hex-2-enoyl-CoA. Hexanoyl-CoA + FAD <=> trans-Hex-2-enoyl-CoA + FADH2 (R04751, EC 1.3.3.6, 1.3.8.7, 1.3.8.8). Catalysed by acyl-CoA oxidase: KV203_02970; acyl-CoA dehydrogenase: KV203_00320, KV203_04825, KV203_04830, KV203_08150, KV203_08175, KV203_11850, KV203_12410, KV203_13000, KV203_17450, KV203_05320; long-chain-acyl-CoA dehydrogenase: KV203_06465, KV203_07485.
(22) trans-Hex-2-enoyl-CoA <=> (S)-Hydroxyhexanoyl-CoA. (S)-Hydroxyhexanoyl-CoA <=> trans-Hex-2-enoyl-CoA + H2O (R04749, EC 4.2.1.17). Catalysed by enoyl-CoA hydratase: KV203_04795, KV203_12640; 3-hydroxyacyl-CoA dehydrogenase / enoyl-CoA hydratase / 3-hydroxybutyryl-CoA epimerase: KV203_01450.
(23) (S)-Hydroxyhexanoyl-CoA <=> 3-Oxohexanoyl-CoA. (S)-Hydroxyhexanoyl-CoA + NAD+ <=> 3-Oxohexanoyl-CoA + NADH + H+ (R04748, EC 1.1.1.35). Catalysed by 3-hydroxyacyl-CoA dehydrogenase / enoyl-CoA hydratase / 3-hydroxybutyryl-CoA epimerase: KV203_01450.
(24) 3-Oxohexanoyl-CoA <=> Butanoyl-CoA + Acetyl-CoA. Acetyl-CoA + Butanoyl-CoA <=> CoA + 3-Oxohexanoyl-CoA (R01177, EC 2.3.1.16, 2.3.1.9). Catalysed by acetyl-CoA C-acetyltransferase: KV203_01445, KV203_05110, KV203_05355, KV203_08540, KV203_13555, KV203_13720, KV203_13915, KV203_14090, bktB (KV203_15385), KV203_17175, KV203_17195, KV203_17280, KV203_18225, KV203_18755, KV203_19200; acetyl-CoA acyltransferase: KV203_08170, KV203_03100, KV203_08055, KV203_17470.
(25) Butanoyl-CoA => Crotonoyl-CoA. Butanoyl-CoA + FAD <=> FADH2 + Crotonoyl-CoA (R01175, EC 1.3.3.6, 1.3.8.7). Catalysed by acyl-CoA oxidase: KV203_02970; acyl-CoA dehydrogenase: KV203_00320, KV203_04825, KV203_04830, KV203_08150, KV203_08175, KV203_11850, KV203_12410, KV203_13000, KV203_17450, KV203_05320.
(26) Crotonoyl-CoA <=> (S)-3-Hydroxybutanoyl-CoA. (S)-3-Hydroxybutanoyl-CoA <=> Crotonoyl-CoA + H2O (R03026, EC 4.2.1.17). Catalysed by enoyl-CoA hydratase: KV203_04795, KV203_12640; 3-hydroxyacyl-CoA dehydrogenase / enoyl-CoA hydratase / 3-hydroxybutyryl-CoA epimerase: KV203_01450.
(27) (S)-3-Hydroxybutanoyl-CoA <=> Acetoacetyl-CoA. (S)-3-Hydroxybutanoyl-CoA + NAD+ <=> Acetoacetyl-CoA + NADH + H+ (R01975, EC 1.1.1.35). Catalysed by 3-hydroxyacyl-CoA dehydrogenase / enoyl-CoA hydratase / 3-hydroxybutyryl-CoA epimerase: KV203_01450.
(28) Acetoacetyl-CoA <=> Acetyl-CoA. 2 Acetyl-CoA <=> CoA + Acetoacetyl-CoA (R00238, EC 2.3.1.16, 2.3.1.9). Catalysed by acetyl-CoA C-acetyltransferase: KV203_01445, KV203_05110, KV203_05355, KV203_08540, KV203_13555, KV203_13720, KV203_13915, KV203_14090, bktB, KV203_17175, KV203_17195, KV203_17280, KV203_18225, KV203_18755, KV203_19200; acetyl-CoA acyltransferase: KV203_08170, KV203_03100, KV203_08055, KV203_17470.

## Further reactions
- Hexadecanoic acid <=> Palmitoyl-CoA. ATP + Hexadecanoic acid + CoA <=> AMP + Palmitoyl-CoA + Diphosphate (R01280, EC 6.2.1.3). Catalysed by long-chain-fatty-acid---CoA ligase: KV203_08365, KV203_13990, KV203_17155, KV203_19030.
- (S)-3-Hydroxybutanoyl-CoA <=> (R)-3-Hydroxybutanoyl-CoA (R03276, EC 5.1.2.3). Catalysed by 3-hydroxyacyl-CoA dehydrogenase / enoyl-CoA hydratase / 3-hydroxybutyryl-CoA epimerase: KV203_01450.
- Acyl-carrier protein + Long-chain fatty acid <=> Long-chain acyl-[acyl-carrier protein]. ATP + Long-chain fatty acid + Acyl-carrier protein <=> AMP + Diphosphate + Long-chain acyl-[acyl-carrier protein] (R01406, EC 6.2.1.20). Catalysed by long-chain-fatty-acid--[acyl-carrier-protein] ligase: mbtM (KV203_15970).
- Glutaryl-CoA => Crotonoyl-CoA. Glutaryl-CoA + FAD <=> FADH2 + Crotonoyl-CoA + CO2 (R02487, EC 1.3.8.6). Catalysed by glutaryl-CoA dehydrogenase: KV203_14070, KV203_19015.
- Primary alcohol <=> Aldehyde. Primary alcohol + NAD+ <=> Aldehyde + NADH + H+ (R00623, EC 1.1.1.1). Catalysed by alcohol dehydrogenase: KV203_00130; S-(hydroxymethyl)glutathione dehydrogenase / alcohol dehydrogenase: KV203_06375.
- Aldehyde <=> Fatty acid. Aldehyde + NAD+ + H2O <=> Fatty acid + NADH + H+ (R00631, EC 1.2.1.3). Catalysed by aldehyde dehydrogenase (NAD+): KV203_05380, KV203_08205, KV203_08525, KV203_08640, KV203_10755, KV203_13530, KV203_13600, KV203_16805, KV203_18590.
- Fatty acid => omega-Hydroxy fatty acid. Fatty acid + Oxygen + 2 Reduced rubredoxin + 2 H+ <=> omega-Hydroxy fatty acid + 2 Oxidized rubredoxin + H2O (R01347, EC 1.14.15.3). Catalysed by alkane 1-monooxygenase: KV203_09945, KV203_15530.
- Reduced rubredoxin + Alkane => Primary alcohol + Oxidized rubredoxin. Alkane + 2 Reduced rubredoxin + Oxygen + 2 H+ <=> 2 Oxidized rubredoxin + Primary alcohol + H2O (R02281, EC 1.14.15.3). Catalysed by alkane 1-monooxygenase: KV203_09945, KV203_15530.

## Modules complete in this genome
- beta-Oxidation, acyl-CoA synthesis (M00086)
- beta-Oxidation (M00087)
